A KEGG organism pathway
Organism: Mycolicibacterium moriokaense (Prokaryotes > Bacteria > Actinomycetota > Mycolicibacterium)
The steps and any description are KEGG's general ones. This genome's genes are matched to them by orthology.

## Reactions
* L-Aspartate => 4-Phospho-L-aspartate. ATP + L-Aspartate <=> ADP + 4-Phospho-L-aspartate (R00480, EC 2.7.2.4). Catalysed by aspartate kinase: ask (MMOR_09150).
* Sulfate => Adenylyl sulfate. ATP + Sulfate <=> Diphosphate + Adenylyl sulfate (R00529, EC 2.7.7.4). Catalysed by bifunctional enzyme CysN/CysC: MMOR_61270, cysNC (MMOR_21810); sulfate adenylyltransferase subunit 1: MMOR_00180; sulfate adenylyltransferase subunit 2: MMOR_61260, MMOR_00170, cysD (MMOR_21800).
* Pyruvate + L-Aspartate 4-semialdehyde => (2S,4S)-4-Hydroxy-2,3,4,5-tetrahydrodipicolinate. L-Aspartate 4-semialdehyde + Pyruvate <=> (2S,4S)-4-Hydroxy-2,3,4,5-tetrahydrodipicolinate + H2O (R10147, EC 4.3.3.7). Catalysed by 4-hydroxy-tetrahydrodipicolinate synthase: dapA (MMOR_40710), MMOR_45010.
* (2S,4S)-4-Hydroxy-2,3,4,5-tetrahydrodipicolinate => 2,3,4,5-Tetrahydrodipicolinate. 2,3,4,5-Tetrahydrodipicolinate + NAD+ + H2O <=> (2S,4S)-4-Hydroxy-2,3,4,5-tetrahydrodipicolinate + NADH + H+ (R04198, EC 1.17.1.8). Catalysed by 4-hydroxy-tetrahydrodipicolinate reductase: dapB_6 (MMOR_40840), dapB_7 (MMOR_45290).
* (2S,4S)-4-Hydroxy-2,3,4,5-tetrahydrodipicolinate => 2,3,4,5-Tetrahydrodipicolinate. 2,3,4,5-Tetrahydrodipicolinate + NADP+ + H2O <=> (2S,4S)-4-Hydroxy-2,3,4,5-tetrahydrodipicolinate + NADPH + H+ (R04199, EC 1.17.1.8). Catalysed by 4-hydroxy-tetrahydrodipicolinate reductase: dapB_6, dapB_7.

## Other genes on the map
* asd (MMOR_09160): aspartate-semialdehyde dehydrogenase [K00133; EC 1.2.1.11]

Name of this pathway: Monobactam biosynthesis - Mycolicibacterium moriokaense
KEGG pathway mmor00261
Class: Metabolism > Biosynthesis of other secondary metabolites
